Pathway: TGF-beta signaling pathway - Orcinus orca (killer whale)
KEGG pathway oor04350
Organism: Orcinus orca (killer whale) (Eukaryotes > Animals > Mammals > Artiodactyla)
Projected from a reference pathway through KEGG orthologs, so not all of it need apply to this organism.
Class: Environmental Information Processing > Signal transduction

The transforming growth factor-beta (TGF-beta) family members, which include TGF-betas, activins and bone morphogenetic proteins (BMPs), are structurally related secreted cytokines found in species ranging from worms and insects to mammals. A wide spectrum of cellular functions such as proliferation, apoptosis, differentiation and migration are regulated by TGF-beta family members. TGF-beta family member binds to the Type II receptor and recruits Type I, whereby Type II receptor phosphorylates and activates Type I. The Type I receptor, in turn, phosphorylates receptor-activated Smads ( R-Smads: Smad1, Smad2, Smad3, Smad5, and Smad8). Once phosphorylated, R-Smads associate with the co-mediator Smad, Smad4, and the heteromeric complex then translocates into the nucleus. In the nucleus, Smad complexes activate specific genes through cooperative interactions with other DNA-binding and coactivator (or co-repressor) proteins.

[Interactions and regulation (reference wiring, genes placed by orthology)]
  BMP2/BMP4/BMP6 activates BMPR1A/BMPR1B/ACVR1.
  BMPR1A/BMPR1B/ACVR1 activates SMAD1/SMAD5/SMAD9 by phosphorylation.
  BMPR1A/BMPR1B/ACVR1 binds BMPR2/ACVR2A and the complex of HJV + NEO1.
  INHBB activates BMPR1A/BMPR1B/ACVR1.
  The complex of SMAD4 + SMAD1/SMAD5/SMAD9 induces expression of HAMP.
  The complex of Fe3+ + TF/101272786 [TF] activates TFRC.
  TFRC activates the complex of TFR2 + HFE.
  The complex of TFR2 + HFE binds HJV.
  Fe3+ binds TF/101272786 [TF].
  NEO1 binds HJV.
  RGMA/RGMB binds BMPR1A/BMPR1B/ACVR1.
  SMAD1/SMAD5/SMAD9 activates SMAD4.
  HFE binds TFR2.
  GREM1 inhibits BMP2 group (BMP2, BMP4, BMP5, BMP6, BMP7, BMP8A, GDF5, GDF6, GDF7, AMH, 105747843 [BMP8]).
  BMP2 group activates BMPR2/AMHR2.
  NBL1 inhibits BMP2 group.
  CHRD inhibits BMP2 group.
  BMP2/BMP4 activates BMPR1A/BMPR1B/ACVR1.
  NOG inhibits BMP2 group.
  BAMBI inhibits BMPR1A/BMPR1B/ACVR1.
  The complex of SMAD4 + SMAD1/SMAD5/SMAD9 induces expression of ID1 group (ID1, ID2, ID3, ID4).
  MAPK1/MAPK3 inhibits SMAD1/SMAD5/SMAD9 and SMAD2/SMAD3.
  SMAD2/SMAD3 activates SMAD4.
  TMEM53 inhibits SMAD1/SMAD5/SMAD9.
  LEMD3 inhibits SMAD1/SMAD5/SMAD9 and SMAD2/SMAD3.
  THBS1 inhibits LTBP1.
  LTBP1 inhibits TGFB1/TGFB2/TGFB3.
  TGFB1/TGFB2/TGFB3 activates TGFBR2.
  TGFBR2 activates RHOA and PPP2R1A group (PPP2R1A, PPP2R1B, PPP2CB, PPP2CA, 101282700 [PPP2C]).
  PPP2R1A group activates RPS6KB1/RPS6KB2 by dephosphorylation.
  RHOA activates ROCK1.
  DCN inhibits TGFB1/TGFB2/TGFB3.
  IFNG indirectly activates SMAD6/SMAD7.
  SMAD6/SMAD7 inhibits SMAD2/SMAD3 and SMAD1/SMAD5/SMAD9.
  SMAD6/SMAD7 binds SMURF2/SMURF1/101285547 [SMURF].
  SMURF2/SMURF1/101285547 [SMURF] inhibits the complex of TGFBR2 + TGFBR1.
  TNF indirectly activates SMAD6/SMAD7.
  BAMBI inhibits TGFBR1.
  TGFBR1 activates SMAD2/SMAD3 by phosphorylation.
  ZFYVE9/ZFYVE16 dissociates from SMAD2/SMAD3.
  The complex of SMAD4 + SMAD2/SMAD3 activates the complex of TFDP1 + E2F4/E2F5 + RBL1.
  The complex of TFDP1 + E2F4/E2F5 + RBL1 represses expression of MYC.
  MYC inhibits CDKN2B/105748701 [CDKN2B].
  The complex of SKP1 + CUL1/101276725 [CUL1] + RBX1/101289349 [RBX1] inhibits SMAD2/SMAD3.
  SKI binds the complex of NCOR1 + SKIL + HDAC1/HDAC2/101286776 [HDAC1_2] + SIN3A.
  The complex of SKI + NCOR1 + SKIL + HDAC1/HDAC2/101286776 [HDAC1_2] + SIN3A inhibits SMAD4.
  FMOD inhibits TGFB1/TGFB2/TGFB3.
  EMP3 binds TGFBR2.
  LRRC32/NRROS activates TGFB1/TGFB2/TGFB3 by binding.
  TGIF1/TGIF2 inhibits SMAD2/SMAD3.
  The complex of SP1 + CREBBP/EP300 induces expression of CDKN2B/105748701 [CDKN2B].
  FST inhibits INHBA group (INHBA, INHBB, INHBC, INHBE).
  INHBA group activates ACVR2A/ACVR2B.
  INHBA group inhibits TGFB1/TGFB2/TGFB3 and NODAL.
  NODAL activates ACVR2A/ACVR2B.
  101286797 [LEFTY]/101287638 [LEFTY] inhibits TGFB1/TGFB2/TGFB3 and NODAL.
  IGSF1 inhibits ACVR1/ACVR1B.
  ACVR1/ACVR1B activates SMAD2/SMAD3 by phosphorylation.
  BAMBI inhibits ACVR1/ACVR1B.
  ACVR1B/ACVR1C activates SMAD2/SMAD3 by phosphorylation.
  The complex of SMAD4 + SMAD2/SMAD3 induces expression of PITX2.

[Genes]
  TGIF1 (101269398): homeobox protein TGIF1 isoform X3 [K19383]
  SIN3A (101269812): paired amphipathic helix protein Sin3a isoform X1 [K11644]
  BMP2 (101269813): bone morphogenetic protein 2 [K21283]
  TNF (101269870): tumor necrosis factor [K03156]
  DCN (101269874): decorin [K04660]
  ID4 (101269887): DNA-binding protein inhibitor ID-4 isoform X2 [K17695]
  BAMBI (101270314): BMP and activin membrane-bound inhibitor homolog isoform X1 [K10162]
  SMAD5 (101270415): mothers against decapentaplegic homolog 5 [K16790]
  LEMD3 (101270472): inner nuclear membrane protein Man1 isoform X1 [K19410]
  E2F4 (101270569): transcription factor E2F4 isoform X2 [K04682]
  HDAC1 (101271170): histone deacetylase 1 isoform X2 [K06067; EC 3.5.1.98]
  EMP3 (101271358): epithelial membrane protein 3 [K26257]
  BMP5 (101271997): bone morphogenetic protein 5 [K04663]
  101272786: transferrin [K14736]
  NRROS (101272882): transforming growth factor beta activator LRRC33 isoform X2 [K26317]
  TF (101273038): serotransferrin [K14736]
  INHBA (101273061): inhibin beta A chain [K04667]
  MAPK1 (101273287): mitogen-activated protein kinase 1 isoform X1 [K04371; EC 2.7.11.24]
  RBL1 (101273632): retinoblastoma-like protein 1 isoform X2 [K04681]
  RHOA (101273830): transforming protein RhoA [K04513]
  ACVR1B (101273958): activin receptor type-1B isoform X8 [K13567; EC 2.7.11.30]
  NOG (101274263): noggin [K04658]
  ID2 (101274357): DNA-binding protein inhibitor ID-2 [K17693]
  MYC (101274490): myc proto-oncogene protein [K04377]
  PPP2R1A (101274740): serine/threonine-protein phosphatase 2A 65 kDa regulatory subunit A alpha isoform [K03456]
  THSD4 (101275022): thrombospondin type-1 domain-containing protein 4 [K23377]
  CHRD (101275288): chordin isoform X2 [K04657]
  PPP2R1B (101275690): serine/threonine-protein phosphatase 2A 65 kDa regulatory subunit A beta isoform isoform X1 [K03456]
  TFRC (101275788): transferrin receptor protein 1 isoform X2 [K06503]
  TFDP1 (101275936): transcription factor Dp-1 isoform X2 [K04683]
  TGFB2 (101276254): transforming growth factor beta-2 proprotein isoform X1 [K13376]
  CDKN2B (101276528): cyclin-dependent kinase 4 inhibitor B [K04685]
  INHBC (101276532): inhibin beta C chain [K22688]
  BMPR2 (101276638): bone morphogenetic protein receptor type-2 isoform X1 [K04671; EC 2.7.11.30]
  101276725: cullin-1-like [K03347]
  INHBE (101276778): inhibin beta E chain [K22689]
  ACVR2B (101277282): activin receptor type-2B isoform X2 [K13596; EC 2.7.11.30]
  HDAC2 (101277640): histone deacetylase 2 [K06067; EC 3.5.1.98]
  TFR2 (101278154): transferrin receptor protein 2 isoform X5 [K23910]
  HFE (101278165): hereditary hemochromatosis protein isoform X1 [K26535]
  SMAD2 (101278299): mothers against decapentaplegic homolog 2 isoform X1 [K04500]
  BMP4 (101278431): bone morphogenetic protein 4 [K04662]
  ROCK1 (101278979): rho-associated protein kinase 1 isoform X1 [K04514; EC 2.7.11.39]
  SMAD7 (101279368): mothers against decapentaplegic homolog 7 isoform X1 [K19631]
  NEO1 (101279480): neogenin isoform X6 [K06766]
  INHBB (101279483): inhibin beta B chain [K22687]
  CUL1 (101280362): cullin-1 [K03347]
  SMAD9 (101280698): mothers against decapentaplegic homolog 9 [K16791]
  PITX2 (101280830): pituitary homeobox 2 [K04686]
  AMH (101280977): muellerian-inhibiting factor [K04665]
  FST (101281095): follistatin isoform X1 [K04661]
  IGSF1 (101281468): immunoglobulin superfamily member 1 [K26168]
  GDF7 (101281504): growth/differentiation factor 7 [K20013]
  CREBBP (101281894): CREB-binding protein isoform X2 [K04498; EC 2.3.1.48]
  ZFYVE9 (101282406): zinc finger FYVE domain-containing protein 9 isoform X1 [K04679]
  101282700: serine/threonine-protein phosphatase 2A catalytic subunit beta isoform [K04382; EC 3.1.3.16]
  IFNG (101282933): interferon gamma [K04687]
  RPS6KB1 (101283084): ribosomal protein S6 kinase beta-1 isoform X1 [K04688; EC 2.7.11.1]
  ACVR2A (101283151): activin receptor type-2A isoform X1 [K04670; EC 2.7.11.30]
  BMP7 (101283186): bone morphogenetic protein 7 isoform X2 [K16621]
  BMPR1A (101283235): bone morphogenetic protein receptor type-1A [K04673; EC 2.7.11.30]
  GDF6 (101283244): growth/differentiation factor 6 [K20012]
  TMEM53 (101283391): transmembrane protein 53 isoform X1 [K28359]
  SKI (101283501): ski oncogene [K26503]
  THBS1 (101283920): thrombospondin-1 [K16857]
  AMHR2 (101284253): anti-Muellerian hormone type-2 receptor [K04672; EC 2.7.11.30]
  SP1 (101284508): transcription factor Sp1 isoform X1 [K04684]
  RGMA (101284587): repulsive guidance molecule A isoform X2 [K23096]
  NBL1 (101284668): neuroblastoma suppressor of tumorigenicity 1 isoform X2 [K19558]
  BMP6 (101284701): bone morphogenetic protein 6 [K16620]
  HJV (101284981): hemojuvelin isoform X1 [K23100]
  RGMB (101285040): repulsive guidance molecule B [K06847]
  SMAD4 (101285250): mothers against decapentaplegic homolog 4 [K04501]
  101285547: E3 ubiquitin-protein ligase SMURF2-like [K04678; EC 2.3.2.26]
  GDF5 (101285606): growth/differentiation factor 5 [K04664]
  ACVR1 (101285877): activin receptor type-1 isoform X2 [K04675; EC 2.7.11.30]
  TGFB1 (101286197): transforming growth factor beta-1 proprotein isoform X2 [K13375]
  LRRC32 (101286222): transforming growth factor beta activator LRRC32 [K26316]
  SMURF2 (101286385): E3 ubiquitin-protein ligase SMURF2 isoform X1 [K04678; EC 2.3.2.26]
  ACVR1C (101286390): activin receptor type-1C [K13568; EC 2.7.11.30]
  RPS6KB2 (101286642): ribosomal protein S6 kinase beta-2 isoform X2 [K04688; EC 2.7.11.1]
  101286776: LOW QUALITY PROTEIN: histone deacetylase 2-like [K06067; EC 3.5.1.98]
  101286797: left-right determination factor 2 [K04668]
  PPP2CB (101286814): serine/threonine-protein phosphatase 2A catalytic subunit beta isoform isoform X1 [K04382; EC 3.1.3.16]
  NCOR1 (101286859): nuclear receptor corepressor 1 isoform X12 [K04650]
  ID3 (101287106): DNA-binding protein inhibitor ID-3 [K17694]
  HAMP (101287195): hepcidin [K23106]
  RBX1 (101287254): E3 ubiquitin-protein ligase RBX1 [K03868; EC 2.3.2.32]
  SKIL (101287386): ski-like protein isoform X1 [K18499]
  FMOD (101287433): fibromodulin [K08121]
  TGFBR1 (101287555): TGF-beta receptor type-1 isoform X2 [K04674; EC 2.7.11.30]
  ID1 (101287558): DNA-binding protein inhibitor ID-1 [K04680]
  101287638: left-right determination factor 2-like isoform X1 [K04668]
  BMPR1B (101287667): bone morphogenetic protein receptor type-1B isoform X1 [K13578; EC 2.7.11.30]
  ZFYVE16 (101287684): zinc finger FYVE domain-containing protein 16 isoform X2 [K04679]
  EP300 (101287751): histone acetyltransferase p300 [K04498; EC 2.3.1.48]
  BMP8A (101287790): bone morphogenetic protein 8A [K16622]
  SMAD6 (101287825): mothers against decapentaplegic homolog 6 [K04677]
  SMAD3 (101288074): mothers against decapentaplegic homolog 3 isoform X1 [K23605]
  LTBP1 (101288387): latent-transforming growth factor beta-binding protein 1 isoform X1 [K19559]
  SMAD1 (101288860): mothers against decapentaplegic homolog 1 isoform X1 [K04676]
  TGFB3 (101289027): transforming growth factor beta-3 proprotein [K13377]
  GREM1 (101289084): gremlin-1 [K23318]
  PPP2CA (101289109): serine/threonine-protein phosphatase 2A catalytic subunit alpha isoform [K04382; EC 3.1.3.16]
  101289349: RING-box protein 1-like [K03868; EC 2.3.2.32]
  TGFBR2 (101289351): TGF-beta receptor type-2 isoform X1 [K04388; EC 2.7.11.30]
  SKP1 (101289355): S-phase kinase-associated protein 1 [K03094]
  MAPK3 (101289394): mitogen-activated protein kinase 3 [K04371; EC 2.7.11.24]
  NODAL (101289673): nodal homolog [K04666]
  SMURF1 (101289888): E3 ubiquitin-protein ligase SMURF1 isoform X5 [K04678; EC 2.3.2.26]
  E2F5 (101290149): transcription factor E2F5 isoform X2 [K04682]
  FBN1 (101290335): fibrillin-1 [K06825]
  TGIF2 (105747707): homeobox protein TGIF2 [K19553]
  105747843: bone morphogenetic protein 8B [K16622]
  105748701: cyclin-dependent kinase inhibitor 2B [K04685]

[Compounds on the reference map, across all species]
Fe3+

[Related pathways]
  MAPK signaling pathway; Cell cycle; Ubiquitin mediated proteolysis; Apoptosis
